One subsystem of EMBL GEMs Bacillus filamentosus SGD 14, a genome-scale metabolic model of Bacillus filamentosus SGD 14: 4 reactions and 1 gene.
The model file names no subsystems; reactions are grouped by the subsystem or pathway that their identifiers have in BiGG, VMH, KEGG or MetaCyc, so a group may be only a fragment of its pathway.

reaction | equation | compartment | EC | gene rule | PMID
GGLUCT2 | 5 L Glutamyl L alanine -> L-Alanine + 5-Oxoproline | cytosol | - | - | -
FACOALPREPH | ATP + CoA + Phthiocerol precursor -> AMP + Diphosphate + Phthiocerol precursor bound coenzyme A | cytosol | - | - | -
PREPTTA | Acyl carrier protein + Phthiocerol precursor bound coenzyme A <-> CoA + Phthiocerol precursor bound ACP | cytosol | - | - | -
PREPHACPH | H2O + Phthiocerol precursor bound ACP -> Acyl carrier protein + H+ + Phthiocerol precursor | cytosol | - | B1B01_RS09125 | -

Subsystem: Membrane Metabolism